# RNA biosynthesis > transcriptional regulation > transcription factor (ARID)

Organism: Zea mays
Source: MapMan bin assignment (MapMan store resource 537)

Genes assigned to this bin (5):
- LOC103641401 (AT-rich interactive domain-containing protein 2)
- LOC100501888 (AT-rich interactive domain-containing protein 3)
- LOC100384256 (uncharacterized LOC100384256)
- LOC100281586 (DNA-binding protein)
- LOC100273855 (AT-rich interactive domain-containing protein 3)

Identifier: 15.5.25
Parent bin: RNA biosynthesis > transcriptional regulation
